# Glycine, serine and threonine metabolism - Microbulbifer celer
KEGG pathway mcel00260
Organism: Microbulbifer celer (Prokaryotes > Bacteria > other Gammaproteobacteria > Microbulbifer)
Derived from the reference map by orthology, which does not show that the pathway is active here.
Class: Metabolism > Amino acid metabolism

[Ectoine biosynthesis, aspartate => ectoine (module M00033, complete in this genome)]
1. L-Aspartate => 4-Phospho-L-aspartate. ATP + L-Aspartate <=> ADP + 4-Phospho-L-aspartate (R00480, EC 2.7.2.4). Catalysed by aspartate kinase: LPW13_00090, LPW13_00790, LPW13_03755.
2. 4-Phospho-L-aspartate => L-Aspartate 4-semialdehyde. L-Aspartate 4-semialdehyde + Orthophosphate + NADP+ <=> 4-Phospho-L-aspartate + NADPH + H+ (R02291, EC 1.2.1.11). Catalysed by aspartate-semialdehyde dehydrogenase: asd (LPW13_04355), LPW13_04380.
3. L-Aspartate 4-semialdehyde => L-2,4-Diaminobutanoate. L-Glutamate + L-Aspartate 4-semialdehyde <=> 2-Oxoglutarate + L-2,4-Diaminobutanoate (R06977, EC 2.6.1.76). Catalysed by diaminobutyrate-2-oxoglutarate transaminase: ectB (LPW13_00095), ectB (LPW13_00780).
4. L-2,4-Diaminobutanoate => N(gamma)-Acetyldiaminobutyrate. L-2,4-Diaminobutanoate + Acetyl-CoA <=> N(gamma)-Acetyldiaminobutyrate + CoA (R06978, EC 2.3.1.178). Catalysed by L-2,4-diaminobutyric acid acetyltransferase: ectA (LPW13_00775).
5. N(gamma)-Acetyldiaminobutyrate => Ectoine. N(gamma)-Acetyldiaminobutyrate <=> H2O + Ectoine (R06979, EC 4.2.1.108). Catalysed by L-ectoine synthase: LPW13_00785.

[Serine biosynthesis, glycerate-3P => serine (module M00020, complete in this genome)]
1. 3-Phospho-D-glycerate <=> 3-Phosphonooxypyruvate. 3-Phospho-D-glycerate + NAD+ <=> 3-Phosphonooxypyruvate + NADH + H+ (R01513, EC 1.1.1.95). Catalysed by D-3-phosphoglycerate dehydrogenase / 2-oxoglutarate reductase: serA (LPW13_14000).
2. 3-Phosphonooxypyruvate <=> O-Phospho-L-serine. O-Phospho-L-serine + 2-Oxoglutarate <=> 3-Phosphonooxypyruvate + L-Glutamate (R04173, EC 2.6.1.52). Catalysed by phosphoserine aminotransferase: serC (LPW13_05570).
3. O-Phospho-L-serine => L-Serine. O-Phospho-L-serine + H2O <=> L-Serine + Orthophosphate (R00582, EC 3.1.3.3). Catalysed by phosphoserine phosphatase: serB (LPW13_17085).

[Betaine biosynthesis, choline => betaine (module M00555, complete in this genome)]
1. Choline => Betaine aldehyde. Choline + Acceptor <=> Betaine aldehyde + Reduced acceptor (R01025, EC 1.1.99.1). Catalysed by choline dehydrogenase: betA (LPW13_03020).
2. Betaine aldehyde => Betaine. Betaine aldehyde + NAD+ + H2O <=> Betaine + NADH + 2 H+ (R02565, EC 1.2.1.8). Catalysed by betaine-aldehyde dehydrogenase: betB (LPW13_03015). Alternatively: Betaine aldehyde + NADP+ + H2O <=> Betaine + NADPH + 2 H+ (R02566, EC 1.2.1.8). Catalysed by betaine-aldehyde dehydrogenase: betB.

[Glycine cleavage system (module M00621, complete in this genome)]
1. Glycine + Lipoylprotein <=> [Protein]-S8-aminomethyldihydrolipoyllysine + CO2 (R03425, EC 1.4.4.2). Catalysed by glycine cleavage system P protein (glycine dehydrogenase): gcvP (LPW13_02305).
2. [Protein]-S8-aminomethyldihydrolipoyllysine + Tetrahydrofolate <=> Dihydrolipoylprotein + 5,10-Methylenetetrahydrofolate + Ammonia (R04125, EC 2.1.2.10). Catalysed by glycine cleavage system T protein (aminomethyltransferase): gcvT (LPW13_13540).
3. Dihydrolipoylprotein => Lipoylprotein. Dihydrolipoylprotein + NAD+ <=> Lipoylprotein + NADH + H+ (R03815, EC 1.8.1.4). Catalysed by dihydrolipoyl dehydrogenase: lpdA (LPW13_03405).
4. From the substrate of step 2: Glycine + Tetrahydrofolate => Ammonia + 5,10-Methylenetetrahydrofolate. Glycine + Tetrahydrofolate + NAD+ <=> 5,10-Methylenetetrahydrofolate + Ammonia + CO2 + NADH + H+ (R01221, EC 1.4.1.27). Catalysed by glycine cleavage system P protein (glycine dehydrogenase): gcvP; dihydrolipoyl dehydrogenase: lpdA; glycine cleavage system T protein (aminomethyltransferase): gcvT; glycine cleavage system H protein: gcvH (LPW13_13535).

[Threonine biosynthesis, aspartate => homoserine => threonine (module M00018, partly present)]
1. L-Aspartate => 4-Phospho-L-aspartate. Reaction R00480 (LPW13_00090, LPW13_00790, LPW13_03755), as in step 1 of module M00033.
2. 4-Phospho-L-aspartate => L-Aspartate 4-semialdehyde. Reaction R02291 (asd, LPW13_04380), as in step 2 of module M00033.
3. L-Aspartate 4-semialdehyde <=> L-Homoserine. L-Homoserine + NAD+ <=> L-Aspartate 4-semialdehyde + NADH + H+ (R01773, EC 1.1.1.3). Catalysed by homoserine dehydrogenase: LPW13_05050. Alternatively: L-Homoserine + NADP+ <=> L-Aspartate 4-semialdehyde + NADPH + H+ (R01775, EC 1.1.1.3). Catalysed by homoserine dehydrogenase: LPW13_05050.
4. L-Homoserine => O-Phospho-L-homoserine. Reaction R01771. No gene is listed for this step.
5. O-Phospho-L-homoserine => L-Threonine. O-Phospho-L-homoserine + H2O <=> L-Threonine + Orthophosphate (R01466, EC 4.2.3.1). Catalysed by threonine synthase: thrC (LPW13_05055).

[Further reactions]
* Glycine <=> L-Serine. 5,10-Methylenetetrahydrofolate + Glycine + H2O <=> Tetrahydrofolate + L-Serine (R00945, EC 2.1.2.1). Catalysed by glycine hydroxymethyltransferase: LPW13_00505.
* L-Serine => Pyruvate. L-Serine <=> Pyruvate + Ammonia (R00220, EC 4.3.1.17, 4.3.1.19). Catalysed by L-serine dehydratase: LPW13_06395; threonine dehydratase: LPW13_03930, ilvA (LPW13_13620).
* Ectoine => 5-Hydroxyectoine. Ectoine + 2-Oxoglutarate + Oxygen <=> 5-Hydroxyectoine + Succinate + CO2 (R08050, EC 1.14.11.55). Catalysed by ectoine hydroxylase: LPW13_06595.
* Glycine <=> L-2-Amino-3-oxobutanoic acid. Acetyl-CoA + Glycine <=> CoA + L-2-Amino-3-oxobutanoic acid (R00371, EC 2.3.1.29). Catalysed by glycine C-acetyltransferase: LPW13_04655.
* L-Threonine => 2-Oxobutanoate. L-Threonine <=> 2-Oxobutanoate + Ammonia (R00996, EC 4.3.1.19). Catalysed by threonine dehydratase: LPW13_03930, ilvA.
* L-Threonine => L-2-Amino-3-oxobutanoic acid. L-Threonine + NAD+ <=> L-2-Amino-3-oxobutanoic acid + NADH + H+ (R01465, EC 1.1.1.103). Catalysed by threonine 3-dehydrogenase: tdh (LPW13_04650).
* L-Serine <=> D-Serine (R00589, EC 5.1.1.10). Catalysed by amino-acid racemase: LPW13_13755.
* D-Serine <=> Pyruvate. D-Serine <=> Pyruvate + Ammonia (R00221, EC 4.3.1.18). Catalysed by D-serine dehydratase: LPW13_00910.
* L-Serine => Phosphatidylserine. CDP-diacylglycerol + L-Serine <=> CMP + Phosphatidylserine (R01800, EC 2.7.8.8). Catalysed by CDP-diacylglycerol---serine O-phosphatidyltransferase: pssA (LPW13_11605).
* L-Serine => L-Tryptophan. L-Serine + Indoleglycerol phosphate <=> L-Tryptophan + D-Glyceraldehyde 3-phosphate + H2O (R02722, EC 4.2.1.20). Catalysed by tryptophan synthase alpha chain: trpA (LPW13_04405); tryptophan synthase beta chain: trpB (LPW13_04400).
* D-Glycerate <=> Hydroxypyruvate. D-Glycerate + NAD+ <=> Hydroxypyruvate + NADH + H+ (R01388, EC 1.1.1.29). Catalysed by glycerate dehydrogenase: LPW13_11180.
* D-Glycerate => 2-Phospho-D-glycerate. D-Glycerate + ATP <=> 2-Phospho-D-glycerate + ADP (R08572, EC 2.7.1.165). Catalysed by glycerate 2-kinase: LPW13_01470.
* 2-Phospho-D-glycerate <=> 3-Phospho-D-glycerate (R01518, EC 5.4.2.12). Catalysed by 2,3-bisphosphoglycerate-independent phosphoglycerate mutase: gpmI (LPW13_16990).

[Modules complete in this genome]
* Serine biosynthesis, glycerate-3P => serine (M00020)
* Ectoine biosynthesis, aspartate => ectoine (M00033)
* Betaine biosynthesis, choline => betaine (M00555)
* Glycine cleavage system (M00621)
